Photobacterium_phosphoreum_S22_bc18_testmultiplegenomes (TheMEMOLab/SalmonMicrobialGenomeAtlas_SMGA): Methionine and cysteine metabolism
Organism: Photobacterium phosphoreum
21 reactions and 20 genes.

reaction | equation | compartment | EC | gene rule | PMID
Methyltransferase | 5 Methyltetrahydropteroyltri L glutamate + S-Adenosyl-L-homocysteine + proton ⇌ S-Adenosyl-L-methionine + Tetrahydropteroyltri L glutamate | cytosol | - | Photobacterium_phosphoreum_S22_bc18__testmultiplegenomes.RAST.CDS.1504 | -
S-adenosylhomocysteine nucleosidase reversible | S-Adenosyl-L-homocysteine + Water ⇌ Adenine + S-Ribosyl-L-homocysteine | cytosol | 3.2.2.9 | Photobacterium_phosphoreum_S22_bc18__testmultiplegenomes.RAST.CDS.3040 | -
S-ribosylhomocysteine cleavage enzyme | S-Ribosyl-L-homocysteine → 4,5-dihydroxy-2,3-pentanedione + L-homocysteine | cytosol | 4.4.1.21 | Photobacterium_phosphoreum_S22_bc18__testmultiplegenomes.RAST.CDS.2078 | -
5-MethyltetrahydrofolateL-homocysteine S-methyltransferase | 5-Methyltetrahydrofolate + L-homocysteine ⇌ proton + L-methionine + 5,6,7,8-Tetrahydrofolate | cytosol | - | Photobacterium_phosphoreum_S22_bc18__testmultiplegenomes.RAST.CDS.2305 | -
Methionine Adenosyltransferase | ATP + Water + L-methionine → S-Adenosyl-L-methionine + hydrogenphosphate + Diphosphate | cytosol | 2.5.1.6 | Photobacterium_phosphoreum_S22_bc18__testmultiplegenomes.RAST.CDS.2157 | -
5 methyltetrahydropteroyltriglutamate homocysteine S methyltransferase | 5 Methyltetrahydropteroyltri L glutamate + L-homocysteine → L-methionine + Tetrahydropteroyltri L glutamate | cytosol | - | Photobacterium_phosphoreum_S22_bc18__testmultiplegenomes.RAST.CDS.1504 | -
homoserine O-succinyltransferase | L-homoserine + Succinyl-CoA → Coenzyme A + O-Succinyl-L-homoserine | cytosol | 2.3.1.46 | Photobacterium_phosphoreum_S22_bc18__testmultiplegenomes.RAST.CDS.2307 | -
O-succinylhomoserine lyase (L-cysteine) | L-cysteine + O-Succinyl-L-homoserine → L-cystathionine + proton + Succinate | cytosol | 2.5.1.48 | Photobacterium_phosphoreum_S22_bc18__testmultiplegenomes.RAST.CDS.2387 | -
cystathionine b-lyase | L-cystathionine + Water → L-homocysteine + Ammonium + Pyruvate | cytosol | 4.4.1.8 | Photobacterium_phosphoreum_S22_bc18__testmultiplegenomes.RAST.CDS.944 | -
O-succinylhomoserine lyase (H2S), irreversible | Hydrogen sulfide + O-Succinyl-L-homoserine → proton + L-homocysteine + Succinate | cytosol | 2.5.1.-, 2.5.1.48 | Photobacterium_phosphoreum_S22_bc18__testmultiplegenomes.RAST.CDS.2387 | -
O-succinylhomoserine lyase (elimination) | Water + O-Succinyl-L-homoserine → 2-Oxobutanoate + proton + Ammonium + Succinate | cytosol | - | Photobacterium_phosphoreum_S22_bc18__testmultiplegenomes.RAST.CDS.2387 | -
L-methionine-S-oxide reductase | L-Methionine Sulfoxide + Reduced thioredoxin → Water + L-methionine + Oxidized thioredoxin | cytosol | 1.8.4.13, 1.8.4.14 | Photobacterium_phosphoreum_S22_bc18__testmultiplegenomes.RAST.CDS.1571 or Photobacterium_phosphoreum_S22_bc18__testmultiplegenomes.RAST.CDS.4287 | -
cysteine synthase (Thiosulfate) | O-Acetyl-L-serine + Reduced thioredoxin + thiosulfate(2-) ⇌ Acetate + L-cysteine + proton + Sulfite + Oxidized thioredoxin | cytosol | - | Photobacterium_phosphoreum_S22_bc18__testmultiplegenomes.RAST.CDS.283 | -
Cysteine Transaminase | 2-Oxoglutarate + L-cysteine ⇌ L-glutamate + 3-mercaptopyruvate | cytosol | 2.6.1.1, 2.6.1.3 | Photobacterium_phosphoreum_S22_bc18__testmultiplegenomes.RAST.CDS.3443 or Photobacterium_phosphoreum_S22_bc18__testmultiplegenomes.RAST.CDS.685 | -
O-Acetyl-L-homoserine succinate-lyase (adding cysteine) | O-Acetyl-L-homoserine + L-cysteine → Acetate + L-cystathionine + proton | cytosol | 2.5.1.48 | Photobacterium_phosphoreum_S22_bc18__testmultiplegenomes.RAST.CDS.2387 | -
L-methionine-R-sulfoxide reductase | L-methionine-R-sulfoxide + Reduced thioredoxin → Water + L-methionine + Oxidized thioredoxin | cytosol | 1.8.4.14 | Photobacterium_phosphoreum_S22_bc18__testmultiplegenomes.RAST.CDS.1091 | -
phosphoadenylyl-sulfate reductase (glutaredoxin) | glutaredoxin (reduced) + Phosphoadenosine phosphosulfate → glutaredoxin (oxidized) + 2 proton + adenosine 3,5-bismonophosphate(4-) + Sulfite | cytosol | 1.8.4.8 | Photobacterium_phosphoreum_S22_bc18__testmultiplegenomes.RAST.CDS.618 | -
RE3009C | Phosphoadenosine phosphosulfate + Reduced thioredoxin → 2 proton + adenosine 3,5-bismonophosphate(4-) + Sulfite + Oxidized thioredoxin | cytosol | - | Photobacterium_phosphoreum_S22_bc18__testmultiplegenomes.RAST.CDS.2886 or Photobacterium_phosphoreum_S22_bc18__testmultiplegenomes.RAST.CDS.2538 | -
Serine acetyltransferase (EC 2.3.1.30) | Acetyl-CoA + L-serine → O-Acetyl-L-serine + Coenzyme A | cytosol | - | Photobacterium_phosphoreum_S22_bc18__testmultiplegenomes.RAST.CDS.2413 | -
cysteine synthase | O-Acetyl-L-serine + Hydrogen sulfide → Acetate + L-cysteine + proton | cytosol | 2.5.1.47, 2.5.1.65 | Photobacterium_phosphoreum_S22_bc18__testmultiplegenomes.RAST.CDS.283 | -
L-Serine Ammonia-Lyase Ec:4.3.1.17 | L-serine → Ammonium + Pyruvate | cytosol | - | (Photobacterium_phosphoreum_S22_bc18__testmultiplegenomes.RAST.CDS.623 and Photobacterium_phosphoreum_S22_bc18__testmultiplegenomes.RAST.CDS.623) or Photobacterium_phosphoreum_S22_bc18__testmultiplegenomes.RAST.CDS.2615 | -

Genes: Photobacterium_phosphoreum_S22_bc18__testmultiplegenomes.RAST.CDS.1504, Photobacterium_phosphoreum_S22_bc18__testmultiplegenomes.RAST.CDS.3040, Photobacterium_phosphoreum_S22_bc18__testmultiplegenomes.RAST.CDS.283, Photobacterium_phosphoreum_S22_bc18__testmultiplegenomes.RAST.CDS.3443, Photobacterium_phosphoreum_S22_bc18__testmultiplegenomes.RAST.CDS.685, Photobacterium_phosphoreum_S22_bc18__testmultiplegenomes.RAST.CDS.944, Photobacterium_phosphoreum_S22_bc18__testmultiplegenomes.RAST.CDS.2307, Photobacterium_phosphoreum_S22_bc18__testmultiplegenomes.RAST.CDS.2157, Photobacterium_phosphoreum_S22_bc18__testmultiplegenomes.RAST.CDS.2387, Photobacterium_phosphoreum_S22_bc18__testmultiplegenomes.RAST.CDS.1571, Photobacterium_phosphoreum_S22_bc18__testmultiplegenomes.RAST.CDS.4287, Photobacterium_phosphoreum_S22_bc18__testmultiplegenomes.RAST.CDS.1091, Photobacterium_phosphoreum_S22_bc18__testmultiplegenomes.RAST.CDS.2305, Photobacterium_phosphoreum_S22_bc18__testmultiplegenomes.RAST.CDS.618, Photobacterium_phosphoreum_S22_bc18__testmultiplegenomes.RAST.CDS.2886, Photobacterium_phosphoreum_S22_bc18__testmultiplegenomes.RAST.CDS.2538, Photobacterium_phosphoreum_S22_bc18__testmultiplegenomes.RAST.CDS.2078, Photobacterium_phosphoreum_S22_bc18__testmultiplegenomes.RAST.CDS.2413, Photobacterium_phosphoreum_S22_bc18__testmultiplegenomes.RAST.CDS.623, Photobacterium_phosphoreum_S22_bc18__testmultiplegenomes.RAST.CDS.2615